Pathway: Citrate cycle (TCA cycle) - Dyella sp. GSA-30
KEGG pathway dyg00020
Organism: Dyella sp. GSA-30 (Prokaryotes > Bacteria > other Gammaproteobacteria > Dyella)
The steps and any description are KEGG's general ones. This genome's genes are matched to them by orthology.
Class: Metabolism > Carbohydrate metabolism

Citrate cycle (TCA cycle, Krebs cycle) (module M00009, complete in this genome)
Step 1: Acetyl-CoA + Oxaloacetate <=> Citrate. Citrate + CoA <=> Acetyl-CoA + H2O + Oxaloacetate (R00351, EC 2.3.3.1, 2.3.3.5). Catalysed by citrate synthase: gltA (DYGSA30_01250); 2-methylcitrate synthase: prpC (DYGSA30_22070).
Step 2: Citrate <=> Isocitrate. Citrate <=> cis-Aconitate + H2O (R01325, EC 4.2.1.3). Catalysed by aconitate hydratase 2 / 2-methylisocitrate dehydratase: acnB (DYGSA30_27800); aconitate hydratase A / 2-methylisocitrate dehydratase: rpfA (DYGSA30_27790). Then: Isocitrate <=> cis-Aconitate + H2O (R01900, EC 4.2.1.3). Catalysed by aconitate hydratase 2 / 2-methylisocitrate dehydratase: acnB; aconitate hydratase A / 2-methylisocitrate dehydratase: rpfA. Alternatively: Citrate <=> Isocitrate (R01324, EC 4.2.1.3). Catalysed by aconitate hydratase 2 / 2-methylisocitrate dehydratase: acnB; aconitate hydratase A / 2-methylisocitrate dehydratase: rpfA.
Step 3: Isocitrate => 2-Oxoglutarate. Isocitrate + NADP+ <=> Oxalosuccinate + NADPH + H+ (R01899, EC 1.1.1.42). Catalysed by isocitrate dehydrogenase: icd_1 (DYGSA30_11130). Then: Oxalosuccinate <=> 2-Oxoglutarate + CO2 (R00268, EC 1.1.1.42). Catalysed by isocitrate dehydrogenase: icd_1. Alternatively: Isocitrate + NADP+ <=> 2-Oxoglutarate + CO2 + NADPH + H+ (R00267, EC 1.1.1.42). Catalysed by isocitrate dehydrogenase: icd_1. Alternatively: Isocitrate + NAD+ <=> 2-Oxoglutarate + CO2 + NADH + H+ (R00709, EC 1.1.1.41). Catalysed by isocitrate dehydrogenase (NAD+): icd_2 (DYGSA30_24150).
Step 4: 2-Oxoglutarate + Enzyme N6-(lipoyl)lysine => [Dihydrolipoyllysine-residue succinyltransferase] S-succinyldihydrolipoyllysine. 2-Oxoglutarate + Thiamin diphosphate <=> 3-Carboxy-1-hydroxypropyl-ThPP + CO2 (R00621, EC 1.2.4.2). Catalysed by 2-oxoglutarate dehydrogenase E1 component: sucA (DYGSA30_27500). Then: 3-Carboxy-1-hydroxypropyl-ThPP + Enzyme N6-(lipoyl)lysine <=> [Dihydrolipoyllysine-residue succinyltransferase] S-succinyldihydrolipoyllysine + Thiamin diphosphate (R03316, EC 1.2.4.2). Catalysed by 2-oxoglutarate dehydrogenase E1 component: sucA. Alternatively: 2-Oxoglutarate + Enzyme N6-(lipoyl)lysine <=> [Dihydrolipoyllysine-residue succinyltransferase] S-succinyldihydrolipoyllysine + CO2 (R01700, EC 1.2.4.2). Catalysed by 2-oxoglutarate dehydrogenase E1 component: sucA.
Step 5: [Dihydrolipoyllysine-residue succinyltransferase] S-succinyldihydrolipoyllysine <=> Succinyl-CoA + Enzyme N6-(dihydrolipoyl)lysine. Succinyl-CoA + Enzyme N6-(dihydrolipoyl)lysine <=> CoA + [Dihydrolipoyllysine-residue succinyltransferase] S-succinyldihydrolipoyllysine (R02570, EC 2.3.1.61). Catalysed by 2-oxoglutarate dehydrogenase E2 component (dihydrolipoamide succinyltransferase): sucB (DYGSA30_27490).
Step 6: Enzyme N6-(dihydrolipoyl)lysine <=> Enzyme N6-(lipoyl)lysine. Enzyme N6-(dihydrolipoyl)lysine + NAD+ <=> Enzyme N6-(lipoyl)lysine + NADH + H+ (R07618, EC 1.8.1.4). Catalysed by dihydrolipoyl dehydrogenase: lpdA (DYGSA30_01740), ldp (DYGSA30_27480).
Step 7: Succinyl-CoA <=> Succinate. ATP + Succinate + CoA <=> ADP + Orthophosphate + Succinyl-CoA (R00405, EC 6.2.1.5). Catalysed by succinyl-CoA synthetase alpha subunit: sucD (DYGSA30_45890), DYGSA30_46260; succinyl-CoA synthetase beta subunit: sucC_1 (DYGSA30_45900), sucC_2 (DYGSA30_46270).
Step 8: Succinate <=> Fumarate. Quinone + Succinate <=> Hydroquinone + Fumarate (R02164, EC 1.3.5.1). Catalysed by succinate dehydrogenase flavoprotein subunit: sdhA (DYGSA30_26720); succinate dehydrogenase iron-sulfur subunit: sdhB (DYGSA30_26730); succinate dehydrogenase cytochrome b subunit: sdhC (DYGSA30_26700); succinate dehydrogenase membrane anchor subunit: sdhD (DYGSA30_26710).
Step 9: Fumarate <=> (S)-Malate. (S)-Malate <=> Fumarate + H2O (R01082, EC 4.2.1.2). Catalysed by fumarate hydratase, class I: fumB (DYGSA30_44940); fumarate hydratase, class II: fumC (DYGSA30_27540).
Step 10: (S)-Malate <=> Oxaloacetate. (S)-Malate + NAD+ <=> Oxaloacetate + NADH + H+ (R00342, EC 1.1.1.37). Catalysed by malate dehydrogenase: mdh (DYGSA30_21910).

Pyruvate oxidation, pyruvate => acetyl-CoA (module M00307, complete in this genome)
Step 1: Pyruvate + Thiamin diphosphate => 2-(alpha-Hydroxyethyl)thiamine diphosphate. Pyruvate + Thiamin diphosphate <=> 2-(alpha-Hydroxyethyl)thiamine diphosphate + CO2 (R00014, EC 1.2.4.1). Catalysed by pyruvate dehydrogenase E1 component: aceE (DYGSA30_02060).
Step 2: 2-(alpha-Hydroxyethyl)thiamine diphosphate + Enzyme N6-(lipoyl)lysine <=> [Dihydrolipoyllysine-residue acetyltransferase] S-acetyldihydrolipoyllysine + Thiamin diphosphate (R03270, EC 1.2.4.1). Catalysed by pyruvate dehydrogenase E1 component: aceE.
Step 3: [Dihydrolipoyllysine-residue acetyltransferase] S-acetyldihydrolipoyllysine <=> Acetyl-CoA + Enzyme N6-(dihydrolipoyl)lysine. Acetyl-CoA + Enzyme N6-(dihydrolipoyl)lysine <=> CoA + [Dihydrolipoyllysine-residue acetyltransferase] S-acetyldihydrolipoyllysine (R02569, EC 2.3.1.12). Catalysed by pyruvate dehydrogenase E2 component (dihydrolipoyllysine-residue acetyltransferase): phdB (DYGSA30_01750).
  Alternative to steps 1-3: Pyruvate => Acetyl-CoA. Pyruvate + CoA + NAD+ <=> Acetyl-CoA + CO2 + NADH + H+ (R00209, EC 1.2.1.104). Catalysed by pyruvate dehydrogenase E1 component: aceE; dihydrolipoyl dehydrogenase: lpdA, ldp; pyruvate dehydrogenase E2 component (dihydrolipoyllysine-residue acetyltransferase): phdB.
Step 4: Enzyme N6-(dihydrolipoyl)lysine <=> Enzyme N6-(lipoyl)lysine. Reaction R07618 (lpdA, ldp), as in step 6 of module M00009.

Further reactions
  Oxaloacetate => Phosphoenolpyruvate. GTP + Oxaloacetate <=> GDP + Phosphoenolpyruvate + CO2 (R00431, EC 4.1.1.32). Catalysed by phosphoenolpyruvate carboxykinase (GTP): pckA (DYGSA30_16970).
  Oxaloacetate => Phosphoenolpyruvate. ITP + Oxaloacetate <=> IDP + Phosphoenolpyruvate + CO2 (R00726, EC 4.1.1.32). Catalysed by phosphoenolpyruvate carboxykinase (GTP): pckA.

Modules complete in this genome
  Citrate cycle, first carbon oxidation, oxaloacetate => 2-oxoglutarate (M00010)
  Citrate cycle, second carbon oxidation, 2-oxoglutarate => oxaloacetate (M00011)
  Gluconeogenesis, oxaloacetate => fructose-6P (M00003)
  Citrate cycle (TCA cycle, Krebs cycle) (M00009)
  Pyruvate oxidation, pyruvate => acetyl-CoA (M00307)
  Methylcitrate cycle (M00982)
